Coenzyme A biosynthesis in Amycolatopsis acidicola

Class: Cofactor biosynthesis. Proteins placed by automatic annotation (unreviewed entries).

Sub-pathway: CoA from (R)-pantothenate
Step 1 of 5: pantothenate kinase (EC 2.7.1.33). Genes: coaX (FPZ12_031015, A0A5N0UUB2), coaA (FPZ12_001120, A0A5N0VKI3)
  (R)-pantothenate + ATP = (R)-4'-phosphopantothenate + ADP + H(+) [RHEA:16373]
Step 3 of 5: phosphopantothenoylcysteine decarboxylase (EC 4.1.1.36); phosphopantothenate--cysteine ligase (CTP) (EC 6.3.2.5). Genes: coaBC (FPZ12_017330, A0A5N0V4N5)
  N-[(R)-4-phosphopantothenoyl]-L-cysteine + H(+) = (R)-4'-phosphopantetheine + CO2 [RHEA:16793]
  (R)-4'-phosphopantothenate + L-cysteine + CTP = N-[(R)-4-phosphopantothenoyl]-L-cysteine + CMP + diphosphate + H(+) [RHEA:19397]
Step 4 of 5: pantetheine-phosphate adenylyltransferase (EC 2.7.7.3). Genes: coaD (FPZ12_037740, A0A5N0UPC5)
  (R)-4'-phosphopantetheine + ATP + H(+) = 3'-dephospho-CoA + diphosphate [RHEA:19801]
Step 5 of 5: dephospho-CoA kinase (EC 2.7.1.24). Genes: coaE (FPZ12_043285, A0A5N0UJN7)
  3'-dephospho-CoA + ATP = ADP + CoA + H(+) [RHEA:18245]
